Vesicle trafficking > post-Golgi trafficking > target membrane fusion > membrane fusion complexes > Qc-type SNARE components > SYP7-group component
Petunia axillaris, MapMan bin assignment (PLAZA 5.0)

Identifier: 22.3.5.1.4.3
Parent bin: Vesicle trafficking > post-Golgi trafficking > target membrane fusion > membrane fusion complexes > Qc-type SNARE components

Genes assigned to this bin (4):
Peaxi162Scf00186g01112 Peaxi162Scf00186g01114 Peaxi162Scf00351g00119 Peaxi162Scf00472g00222
